Disease: Progressive Psychomotor Deterioration
Species: Mus musculus
Database: Rat Genome Database disease ontology annotations
Identifier: DOID:9003208
Synonyms: Neurologic deterioration; Progressive mental deterioration; Progressive neurodegeneration; Worsening neurological symptoms
Parent terms: is a Nervous System Heredodegenerative Disorders; is a Cognitive Dysfunction
Evidence codes: ISO sequence orthology

Genes annotated directly (2):
- Gjc2 (gap junction protein, gamma 2): ISO from ClinVar PMID:15192806
- Notch3 (notch 3): ISO from ClinVar PMID:32581362
